Organism: Pseudideonella sakaiensis. Proteins placed by automatic annotation (unreviewed entries).

Sub-pathway: L-ornithine and urea from L-arginine
Step 1 of 1: arginase (EC 3.5.3.1). Genes: ISF6_2987 (A0A0K8P392)
  L-arginine + H2O = urea + L-ornithine [RHEA:20569]

Pathway: urea cycle (nitrogen metabolism) in Pseudideonella sakaiensis.
